D-alanine biosynthesis in Thermovibrio guaymasensis

Class: Amino-acid biosynthesis. Proteins placed by automatic annotation (unreviewed entries).

Sub-pathway: D-alanine from L-alanine
Step 1 of 1: alanine racemase (EC 5.1.1.1). Genes: C7457_0212 (A0A420W7Q9)
  L-alanine = D-alanine [RHEA:20249]
